A KEGG organism pathway
Organism: Providencia rustigianii (Prokaryotes > Bacteria > Enterobacteria > Providencia)
Projected from a reference pathway through KEGG orthologs, so not all of it need apply to this organism.

Reactions:
- 5-Carboxy-2-pentenoyl-CoA => (3S)-3-Hydroxyadipyl-CoA. 5-Carboxy-2-pentenoyl-CoA + H2O <=> (3S)-3-Hydroxyadipyl-CoA (R06942, EC 4.2.1.17). Catalysed by enoyl-CoA hydratase: echA8_2 (NCTC6933_00255); 3-hydroxyacyl-CoA dehydrogenase / enoyl-CoA hydratase / 3-hydroxybutyryl-CoA epimerase: fadJ (NCTC6933_02403); 3-hydroxyacyl-CoA dehydrogenase / enoyl-CoA hydratase / 3-hydroxybutyryl-CoA epimerase / enoyl-CoA isomerase: fadB (NCTC6933_00648).
- (3S)-3-Hydroxyadipyl-CoA => 3-Oxoadipyl-CoA. (3S)-3-Hydroxyadipyl-CoA + NAD+ <=> 3-Oxoadipyl-CoA + NADH + H+ (R06941, EC 1.1.1.35). Catalysed by 3-hydroxyacyl-CoA dehydrogenase / enoyl-CoA hydratase / 3-hydroxybutyryl-CoA epimerase: fadJ; 3-hydroxyacyl-CoA dehydrogenase / enoyl-CoA hydratase / 3-hydroxybutyryl-CoA epimerase / enoyl-CoA isomerase: fadB.

This pathway is Caprolactam degradation - Providencia rustigianii.
KEGG pathway prj00930
Class: Metabolism > Xenobiotics biodegradation and metabolism
